Proline degradation in Methyloligella GL2

Genome GCF_013341275.1 (Alphaproteobacteria); 2 of 2 orthologous groups present.

- AdhE, Succinate-semialdehyde dehydrogenase (COG1012; EC 1.2.1.16): HT051_RS00185 (WP_174540163.1, 483 aa), HT051_RS00195 (WP_174540164.1, 517 aa), HT051_RS01390 (WP_174542809.1, 474 aa), HT051_RS02900 (WP_174540649.1, 463 aa), HT051_RS03920 (WP_174540821.1, 495 aa), HT051_RS05135 (WP_174541039.1, 504 aa), HT051_RS05210 (WP_174541053.1, 484 aa), HT051_RS05450 (WP_174541096.1, 475 aa), HT051_RS05540 (WP_174541114.1, 504 aa), HT051_RS06605 (WP_174541304.1, 501 aa), HT051_RS06795 (WP_174541338.1, 482 aa), HT051_RS11935 (WP_174542237.1, 456 aa), HT051_RS12295 (WP_174542304.1, 477 aa), HT051_RS12675 (WP_174542376.1, 491 aa), HT051_RS14400 (WP_174542673.1, 506 aa)
  (1) succinate semialdehyde + NADP(+) + H2O = succinate + NADPH + 2 H(+). (2) succinate semialdehyde + NAD(+) + H2O = succinate + NADH + 2 H(+)
- PutA, Proline dehydrogenase (COG0506; EC 1.5.5.2): HT051_RS08055 (WP_174542926.1, 1059 aa)
  L-proline + a quinone = (S)-1-pyrroline-5-carboxylate + a quinol + H(+)
